2692424.3 (emmamglass/ProbioticsAndWomensHealth): Novobiocin biosynthesis
Organism: Acidiluteibacter ferrifornacis
4 reactions and 2 genes.
The model file names no subsystems; reactions are grouped by the subsystem or pathway that their identifiers have in BiGG, VMH, KEGG or MetaCyc, so a group may be only a fragment of its pathway.

1. rxn04584 (rxn04584_c)
   Coumermic acid + 2 dTDP-5-dimethyl-L-lyxose + 2 S-Adenosyl-L-methionine <-> Coumermycin D + 2 S-Adenosyl-homocysteine + 2 H+ + 2 dTDP  (cytosol)
   Genes: ag:AAF67509

2. rxn04590 (rxn04590_c)
   Novclobiocin 105 + S-Adenosyl-L-methionine <-> Novclobiocin 104 + S-Adenosyl-homocysteine + H+  (cytosol)
   Genes: ag:AAF67509

3. rxn04587 (rxn04587_c), EC 2.1.1.285
   Desmethyldescarbamoylnovobiocin + S-Adenosyl-L-methionine <-> Descarbamoylnovobiocin + S-Adenosyl-homocysteine + H+  (cytosol)
   Genes: ag:AAF67509

4. rxn04588 (rxn04588_c), EC 2.1.3.12
   Descarbamoylnovobiocin + Carbamoylphosphate <-> Novobiocin + Phosphate  (cytosol)
   Genes: ag:AAF67507

Genes: ag:AAF67507, ag:AAF67509